One subsystem of EMBL GEMs Arcobacter thereius LMG 24486, a genome-scale metabolic model of Arcobacter thereius LMG 24486: 6 reactions and 5 genes.
The model file names no subsystems; reactions are grouped by the subsystem or pathway that their identifiers have in BiGG, VMH, KEGG or MetaCyc, so a group may be only a fragment of its pathway.

- Sedoheptulose 1,7-bisphosphate ⇌ Dihydroxyacetone phosphate + D-Erythrose 4-phosphate in the cytosol. Sedoheptulose 1,7-bisphosphate D-glyceraldehyde-3-phosphate-lyase (EC 4.1.2.13), encoded by WP_066390116.1.
- Glyceraldehyde 3-phosphate + Sedoheptulose 7-phosphate ⇌ D-Erythrose 4-phosphate + D-Fructose 6-phosphate in the cytosol. Transaldolase (EC 2.2.1.2), encoded by WP_066182592.1.
- D-Erythrose 4-phosphate + D-Xylulose 5-phosphate ⇌ D-Fructose 6-phosphate + Glyceraldehyde 3-phosphate in the cytosol. Transketolase (EC 2.2.1.1), encoded by WP_066182484.1.
- Alpha-D-Ribose 5-phosphate + D-Xylulose 5-phosphate ⇌ Glyceraldehyde 3-phosphate + Sedoheptulose 7-phosphate in the cytosol. Transketolase (EC 2.2.1.1), encoded by WP_066182484.1.
- Alpha-D-Ribose 5-phosphate ⇌ D-Ribulose 5-phosphate in the cytosol. Ribose-5-phosphate isomerase (EC 5.3.1.6), encoded by WP_066183415.1.
- D-Ribulose 5-phosphate ⇌ D-Xylulose 5-phosphate in the cytosol. Ribulose 5-phosphate 3-epimerase (EC 5.1.3.1), encoded by WP_066183761.1.

Genes: WP_066390116.1, WP_066183761.1, WP_066183415.1, WP_066182592.1, WP_066182484.1

Subsystem: Pentose phosphate pathway